Ether lipid metabolism - Neisseria bacilliformis
KEGG pathway nbc00565
Organism: Neisseria bacilliformis (Prokaryotes > Bacteria > Betaproteobacteria > Neisseria)
Genes are placed on KEGG's reference pathway by orthology. The organism may not use every step.
Class: Metabolism > Lipid metabolism

Reactions:
- O-1-Alk-1-enyl-2-acyl-sn-glycero-3-phosphoethanolamine => 1-(1-Alkenyl)-sn-glycero-3-phosphoethanolamine. O-1-Alk-1-enyl-2-acyl-sn-glycero-3-phosphoethanolamine + H2O <=> 1-(1-Alkenyl)-sn-glycero-3-phosphoethanolamine + Carboxylate (R07379, EC 3.1.1.4). Catalysed by phospholipase A1/A2: H3L91_10290.
- 1-Radyl-2-acyl-sn-glycero-3-phosphocholine => 1-Organyl-2-lyso-sn-glycero-3-phosphocholine. 1-Radyl-2-acyl-sn-glycero-3-phosphocholine + H2O <=> 1-Organyl-2-lyso-sn-glycero-3-phosphocholine + Carboxylate (R07387, EC 3.1.1.4). Catalysed by phospholipase A1/A2: H3L91_10290.
